A KEGG organism pathway
Organism: Vibrio gigantis (Prokaryotes > Bacteria > other Gammaproteobacteria > Vibrio)
Projected from a reference pathway through KEGG orthologs, so not all of it need apply to this organism.
Only part of this genome's gene assignments is listed here.

Reactions:
* Homogentisate => 4-Maleylacetoacetate. Homogentisate + Oxygen <=> 4-Maleylacetoacetate (R02519, EC 1.13.11.5). Catalysed by homogentisate 1,2-dioxygenase: MID13_23620.
* 4-Maleylacetoacetate <=> 4-Fumarylacetoacetate (R03181, EC 5.2.1.2). Catalysed by maleylacetoacetate isomerase: maiA (MID13_23610).
* 4-Fumarylacetoacetate => Fumarate + Acetoacetate. Acetoacetate + Fumarate <=> 4-Fumarylacetoacetate + H2O (R01364, EC 3.7.1.2). Catalysed by fumarylacetoacetate (FAA) hydrolase: MID13_23615.

This pathway is Styrene degradation - Vibrio gigantis.
KEGG pathway vgi00643
Class: Metabolism > Xenobiotics biodegradation and metabolism
